Organism: Micromonas commoda
Source: MapMan bin assignment (PLAZA 5.0)

Genes assigned to this bin (1):
- MCO10G209

MapMan bin: Protein translocation > chloroplast > inner envelope TIC translocation system > TIC-20 complex > component Tic20-I/IV
Identifier: 23.1.3.1.1
Parent bin: Protein translocation > chloroplast > inner envelope TIC translocation system > TIC-20 complex
